Transport, Inner Membrane in Candidatus Phytoplasma mali
Subsystem of KBase model GCF_000026205.1, a genome-scale metabolic model of Candidatus Phytoplasma mali. It holds 10 reactions and 8 genes.
The model file names no subsystems; reactions are grouped by the subsystem or pathway that their identifiers have in BiGG, VMH, KEGG or MetaCyc, so a group may be only a fragment of its pathway.

- H2O [cytosol] + ATP [cytosol] + L-Methionine [extracellular space] → ADP [cytosol] + Phosphate [cytosol] + L-Methionine [cytosol] + H+ [cytosol]. nonpolar-amino-acid-transporting ATPase (EC 3.6.3.22), encoded by ATP_RS01805 and ATP_RS01005 and ATP_RS01000.
- H2O [cytosol] + ATP [cytosol] + Spermidine [extracellular space] → ADP [cytosol] + Phosphate [cytosol] + H+ [cytosol] + Spermidine [cytosol]. spermidine transport via ABC system (EC 3.6.3.31), encoded by ATP_RS01600 and ATP_RS01605 and ATP_RS01590.
- H2O [cytosol] + ATP [cytosol] + D-Methionine [extracellular space] → ADP [cytosol] + Phosphate [cytosol] + H+ [cytosol] + D-Methionine [cytosol]. D-methionine transport via ABC system (EC 7.4.2.j), encoded by ATP_RS01805 and ATP_RS01005 and ATP_RS01000.
- H2O [cytosol] + ATP [cytosol] + Putrescine [extracellular space] → ADP [cytosol] + Phosphate [cytosol] + H+ [cytosol] + Putrescine [cytosol]. putrescine transport via ABC system (EC 3.6.3.31), encoded by ATP_RS01600 and ATP_RS01605 and ATP_RS01590.
- H2O [cytosol] + ATP [cytosol] + L-Arabinose [extracellular space] → ADP [cytosol] + Phosphate [cytosol] + H+ [cytosol] + L-Arabinose [cytosol]. L-arabinose transport via ABC system, encoded by ATP_RS00810.
- H2O [cytosol] + ATP [cytosol] + Amylotriose [extracellular space] → ADP [cytosol] + Phosphate [cytosol] + H+ [cytosol] + Amylotriose [cytosol]. ATP phosphohydrolase (disaccharide-importing) (EC 3.6.3.18), encoded by ATP_RS00820 and ATP_RS00810.
- H2O [cytosol] + ATP [cytosol] + Maltose [extracellular space] → ADP [cytosol] + Phosphate [cytosol] + H+ [cytosol] + Maltose [cytosol]. Maltose-ABC transport (EC 3.6.3.18, 3.6.3.19, 3.A.1.1.-), encoded by ATP_RS00810 or ATP_RS00810 or ATP_RS00820.
- H2O [cytosol] + ATP [cytosol] + Maltohexaose [extracellular space] → ADP [cytosol] + Phosphate [cytosol] + H+ [cytosol] + Maltohexaose [cytosol]. maltohexaose transport via ABC system, encoded by ATP_RS00820 or ATP_RS00810.
- H2O [cytosol] + ATP [cytosol] + D-Glucose [extracellular space] → ADP [cytosol] + Phosphate [cytosol] + D-Glucose [cytosol] + H+ [cytosol]. D-Glucose-ABC transport (EC 7.5.2.-), encoded by ATP_RS00810.
- D-Glucose [extracellular space] + Phosphoenolpyruvate [cytosol] → Pyruvate [cytosol] + D-glucose-6-phosphate [cytosol]. D-glucose transport via PEP:Pyr PTS, no gene assigned.